EMBL GEMs Castellaniella defragrans 65Phen: Glycolysis / Gluconeogenesis
Organism: Castellaniella defragrans 65Phen
19 reactions and 20 genes.
The model file names no subsystems; reactions are grouped by the subsystem or pathway that their identifiers have in BiGG, VMH, KEGG or MetaCyc, so a group may be only a fragment of its pathway.

1. Alcohol dehydrogenase (ethanol, NADP) (ALCD2y), EC 1.1.1.1, 1.1.1.184, 1.1.1.2
   Ethanol + NADP+ <-> Acetaldehyde + H+ + NADPH  (cytosol)
   Genes: WP_043682723.1

2. Enolase (ENO), EC 4.2.1.11
   D-Glycerate 2-phosphate <-> H2O + Phosphoenolpyruvate  (cytosol)
   Genes: WP_043680996.1

3. Pyruvate kinase (PYK), EC 2.7.1.40
   ADP + H+ + Phosphoenolpyruvate -> ATP + Pyruvate  (cytosol)
   Genes: WP_043679198.1 or WP_043680890.1 or WP_043683297.1

4. L-lactate dehydrogenase (LDH_L), EC 1.1.1.27
   L-Lactate + NAD+ <-> H+ + NADH + Pyruvate  (cytosol)

5. Phosphoenolpyruvate synthase (PPS), EC 2.7.9.2
   ATP + H2O + Pyruvate -> AMP + 2 H+ + Phosphoenolpyruvate + Phosphate  (cytosol)
   Genes: WP_043682516.1

6. Fructose-bisphosphate aldolase (FBA), EC 4.1.2.13
   D-Fructose 1,6-bisphosphate <-> Dihydroxyacetone phosphate + Glyceraldehyde 3-phosphate  (cytosol)
   Genes: WP_043684105.1

7. Triose-phosphate isomerase (TPI), EC 5.3.1.1
   Dihydroxyacetone phosphate <-> Glyceraldehyde 3-phosphate  (cytosol)
   Genes: WP_043683835.1

8. Glyceraldehyde-3-phosphate dehydrogenase (GAPD), EC 1.2.1.59
   Glyceraldehyde 3-phosphate + NAD+ + Phosphate <-> 3-Phospho-D-glyceroyl phosphate + H+ + NADH  (cytosol)
   Genes: WP_043684214.1

9. Phosphoglycerate kinase (PGK), EC 2.7.2.3
   3-Phospho-D-glycerate + ATP <-> 3-Phospho-D-glyceroyl phosphate + ADP  (cytosol)
   Genes: WP_043683835.1 or WP_052355919.1

10. Fructose-bisphosphatase (FBP), EC 3.1.3.11
   D-Fructose 1,6-bisphosphate + H2O -> D-Fructose 6-phosphate + Phosphate  (cytosol)
   Genes: WP_043683281.1

11. Glucose 6 phosphate isomerase (G6PI3), EC 5.3.1.9
   Beta D glucose 6 phosphate <-> D-Fructose 6-phosphate  (cytosol)
   Genes: WP_084330685.1

12. Glucose-6-phosphate isomerase (PGI), EC 5.3.1.9
   D-Glucose 6-phosphate <-> D-Fructose 6-phosphate  (cytosol)
   Genes: WP_052356003.1 or WP_084330685.1

13. Glycine-cleavage complex (GCCc), EC 1.8.1.4
   NAD+ + Dihydrolipolprotein -> H+ + NADH + Lipoylprotein  (cytosol)

14. Hexokinase (D-glucose:ATP) (HEX1), EC 2.7.1.2
   ATP + D-Glucose -> ADP + D-Glucose 6-phosphate + H+  (cytosol)
   Genes: WP_043680764.1

15. Phosphoglycerate mutase (PGM), EC 5.4.2.12
   D-Glycerate 2-phosphate <-> 3-Phospho-D-glycerate  (cytosol)
   Genes: WP_043679720.1 or WP_043680082.1

16. 1,4-alpha-glucan branching enzyme (glycogen -> bglycogen) (GLBRAN2), EC 2.4.1.18
   Glycogen -> Branching glycogen  (cytosol)
   Genes: WP_052355790.1

17. Glycogen phosphorylase (GLCP2), EC 2.4.1.1
   Branching glycogen + Phosphate -> D-Glucose 1-phosphate  (cytosol)

18. Glucose-1-phosphate adenylyltransferase (GLGC), EC 2.7.7.27
   ATP + D-Glucose 1-phosphate + H+ -> ADPglucose + Diphosphate  (cytosol)
   Genes: WP_043679613.1

19. Glycogen synthase (ADPGlc) (GLCS1), EC 2.4.1.21
   ADPglucose -> ADP + Glycogen + H+  (cytosol)
   Genes: WP_043683328.1 or WP_084330683.1